AGORA2 Trabulsiella guamensis ATCC 49490: Tryptophan metabolism
Organism: Trabulsiella guamensis ATCC 49490
12 reactions and 12 genes.

reaction | equation | compartment | EC | gene rule | PMID
5HLTDL: 5-Hydroxy-L-Tryptophan Decarboxy-Lyase | 5-hydroxy-L-tryptophan + proton -> Carbon dioxide + Serotonin | cytosol | 4.1.1.28 | g.244739.CDS.3290 | -
5HXKYNDCL: 5-Hydroxykynurenamine Decarboxy-Lyase | 5-hydroxykynurenine + proton -> 5-Hydroxykynurenamine + Carbon dioxide | cytosol | 4.1.1.28 | g.244739.CDS.3290 | -
ACACT1r: Acetyl Coenzyme A C-Acetyltransferase | 2 Acetyl-CoA <-> Acetoacetyl-CoA + Coenzyme A | cytosol | 2.3.1.9 | (g.244739.CDS.2761 or g.244739.CDS.3093 or g.244739.CDS.2417) or (g.244739.CDS.3093 or g.244739.CDS.2761 or g.244739.CDS.274 or g.244739.CDS.2417) | -
ANS: anthranilate synthase | chorismate + L-glutamine -> anthranilate + L-glutamate + proton + Pyruvate | cytosol | 4.1.3.27 | g.244739.CDS.470 and (g.244739.CDS.357 or g.244739.CDS.4579) | -
ANPRT: anthranilate phosphoribosyltransferase | anthranilate + 5-Phospho-alpha-D-ribose 1-diphosphate -> Diphosphate + N-(5-Phospho-D-ribosyl)anthranilate | cytosol | 2.4.2.18 | g.244739.CDS.470 | -
PRAI: phosphoribosylanthranilate isomerase | N-(5-Phospho-D-ribosyl)anthranilate <-> 1-(2-Carboxyphenylamino)-1-deoxy-D-ribulose 5-phosphate | cytosol | 5.3.1.24 | g.244739.CDS.590 | -
IGPS: indole-3-glycerol-phosphate synthase | 1-(2-Carboxyphenylamino)-1-deoxy-D-ribulose 5-phosphate + proton -> C-(3-Indolyl)-glycerol 3-phosphate + Carbon dioxide + Water | cytosol | 4.1.1.48 | g.244739.CDS.590 | -
TRPS1: tryptophan synthase (indoleglycerol phosphate) | C-(3-Indolyl)-glycerol 3-phosphate + L-serine -> Glyceraldehyde 3-phosphate + Water + L-tryptophan | cytosol | 4.2.1.20 | (g.244739.CDS.717 and g.244739.CDS.698) or g.244739.CDS.1681 | -
LTDCL: L-Tryptophan Decarboxy-Lyase | proton + L-tryptophan -> Carbon dioxide + Tryptamine | cytosol | 4.1.1.28 | g.244739.CDS.3290 | -
TRPS3: tryptophan synthase (indoleglycerol phosphate) | C-(3-Indolyl)-glycerol 3-phosphate -> Glyceraldehyde 3-phosphate + Indole | cytosol | 4.1.2.8, 4.2.1.20 | (g.244739.CDS.717 and g.244739.CDS.698) or g.244739.CDS.1681 | -
TRPS2: tryptophan synthase (indole) | Indole + L-serine -> Water + L-tryptophan | cytosol | 4.2.1.122, 4.2.1.20 | (g.244739.CDS.717 and g.244739.CDS.698) or g.244739.CDS.1681 | -
ANS2: anthranilate synthase 2 | chorismate + Ammonium -> anthranilate + Water + proton + Pyruvate | cytosol | 4.1.3.27 | (g.244739.CDS.4579 or g.244739.CDS.357) and g.244739.CDS.470 | -